AGORA2 Rothia mucilaginosa M508: Squalene and cholesterol synthesis
Organism: Rothia mucilaginosa M508
3 reactions and 4 genes.

1. Diphosphomevalonate Decarboxylase, Cytosol (DPMVDc)
   (R)-5-Diphosphomevalonate + ATP -> ADP + CO2 + Isopentenyl diphosphate + phosphate  (cytosol)
   Genes: WP_005505270.1

2. (2E,6E)-farnesyl-diphosphate diphosphate-lyase(alpha-farnesene-forming) (FDPDPL)
   Farnesyl diphosphate <-> alpha-Farnesene + Diphosphate  (cytosol)
   Genes: WP_005505927.1 or HMPREF0737_RS04610

3. Mevalonate Kinase (ATP) Cytosol (MEVK1c)
   ATP + (R)-mevalonate -> (R)-5-phosphonatomevalonate(3-) + ADP + H+  (cytosol)
   Genes: HMPREF0737_RS00420